Isopentenyl diphosphate biosynthesis via DXP pathway in Nautilia profundicola AmH

Class: Isoprenoid biosynthesis. Proteins placed by automatic annotation (unreviewed entries).

Sub-pathway: isopentenyl diphosphate from 1-deoxy-D-xylulose 5-phosphate
Step 2 of 6: 2-C-methyl-D-erythritol 4-phosphate cytidylyltransferase (EC 2.7.7.60). Genes: ispD (NAMH_1606, B9L6K5)
  2-C-methyl-D-erythritol 4-phosphate + CTP + H(+) = 4-CDP-2-C-methyl-D-erythritol + diphosphate [RHEA:13429]
Step 3 of 6: 4-(cytidine 5'-diphospho)-2-C-methyl-D-erythritol kinase (EC 2.7.1.148). Genes: ispE (NAMH_0493, B9L8F3)
  4-CDP-2-C-methyl-D-erythritol + ATP = 4-CDP-2-C-methyl-D-erythritol 2-phosphate + ADP + H(+) [RHEA:18437]
Step 4 of 6: 2-C-methyl-D-erythritol 2,4-cyclodiphosphate synthase (EC 4.6.1.12); 2-C-methyl-D-erythritol 4-phosphate cytidylyltransferase (EC 2.7.7.60). Genes: ispDF (NAMH_0344, B9L809)
  4-CDP-2-C-methyl-D-erythritol 2-phosphate = 2-C-methyl-D-erythritol 2,4-cyclic diphosphate + CMP [RHEA:23864]
  2-C-methyl-D-erythritol 4-phosphate + CTP + H(+) = 4-CDP-2-C-methyl-D-erythritol + diphosphate [RHEA:13429]
